Organism: Bacteroides stercoris. Proteins placed by automatic annotation (unreviewed entries).

Sub-pathway: GMP from XMP (L-Gln route)
Step 1 of 1: GMP synthase (glutamine-hydrolyzing) (EC 6.3.5.2). Genes: guaA (AA415_02618, A0A108T4D2)
  XMP + L-glutamine + ATP + H2O = GMP + L-glutamate + AMP + diphosphate + 2 H(+) [RHEA:11680]

Pathway: GMP biosynthesis (purine metabolism) in Bacteroides stercoris.
